Organism: Torulaspora delbrueckii. Proteins placed by automatic annotation (unreviewed entries).

Sub-pathway: L-serine from 3-phospho-D-glycerate
Step 1 of 3: phosphoglycerate dehydrogenase (EC 1.1.1.95); 2-oxoglutarate reductase (EC 1.1.1.399). Genes: TDEL0H01710 (TDEL_0H01710, G8ZZI6)
  (2R)-3-phosphoglycerate + NAD(+) = 3-phosphooxypyruvate + NADH + H(+) [RHEA:12641]
  (R)-2-hydroxyglutarate + NAD(+) = 2-oxoglutarate + NADH + H(+) [RHEA:49612]
Step 2 of 3: phosphoserine transaminase (EC 2.6.1.52). Genes: TDEL0G03870 (TDEL_0G03870, G8ZXY7)
  O-phospho-L-serine + 2-oxoglutarate = 3-phosphooxypyruvate + L-glutamate [RHEA:14329]
  4-(phosphooxy)-L-threonine + 2-oxoglutarate = (R)-3-hydroxy-2-oxo-4-phosphooxybutanoate + L-glutamate [RHEA:16573]

Not placed at a step:
Other members. Genes: TDEL0E05040 (TDEL_0E05040, G8ZVV3)

Pathway: L-serine biosynthesis (amino-acid biosynthesis) in Torulaspora delbrueckii.
